# Protein translocation > endoplasmic reticulum > co-translational insertion system > Sec61 subcomplex > subunit beta

Organism: Oryza sativa Japonica Group
Source: MapMan bin assignment (MapMan store resource 541)

Genes assigned to this bin (4):
LOC4327929, LOC9266625, LOC9269540, LOC9271333

Identifier: 23.3.1.3.2
Parent bin: Protein translocation > endoplasmic reticulum > co-translational insertion system > Sec61 subcomplex
